Organism: Marinobacter antarcticus. Proteins placed by automatic annotation (unreviewed entries).

Member: glucose-1-phosphate adenylyltransferase (EC 2.7.7.27). Genes: glgC (SAMN05216369_2796, A0A1M6UFA2)
  alpha-D-glucose 1-phosphate + ATP + H(+) = ADP-alpha-D-glucose + diphosphate [RHEA:12120]
Member: starch synthase (EC 2.4.1.21). Genes: glgA (SAMN05216369_2798, A0A1M6UF98)
  [(1->4)-alpha-D-glucosyl](n) + ADP-alpha-D-glucose = [(1->4)-alpha-D-glucosyl](n+1) + ADP + H(+) [RHEA:18189]
Other members. Genes: glgB (SAMN05216369_2797, A0A1M6UFF5)

Pathway: glycogen biosynthesis (glycan biosynthesis) in Marinobacter antarcticus.
